UDP-alpha-D-glucuronate biosynthesis in Shimia haliotis

Class: Nucleotide-sugar biosynthesis. Proteins placed by automatic annotation (unreviewed entries).

Sub-pathway: UDP-alpha-D-glucuronate from UDP-alpha-D-glucose
Step 1 of 1: UDP-glucose 6-dehydrogenase (EC 1.1.1.22). Genes: SAMN04488036_104310 (A0A1I4EMR8), SAMN04488036_11418 (A0A1I4HK60)
  UDP-alpha-D-glucose + 2 NAD(+) + H2O = UDP-alpha-D-glucuronate + 2 NADH + 3 H(+) [RHEA:23596]
